Pathway: Pentose phosphate pathway - Lacticaseibacillus rhamnosus GG
KEGG pathway lrg00030
Organism: Lacticaseibacillus rhamnosus GG (Prokaryotes > Bacteria > Bacilli > Lacticaseibacillus)
Genes are placed on KEGG's reference pathway by orthology. The organism may not use every step.
Class: Metabolism > Carbohydrate metabolism

Pentose phosphate pathway (Pentose phosphate cycle) (module M00004, complete in this genome)
(1) beta-D-Glucose 6-phosphate => D-Glucono-1,5-lactone 6-phosphate. beta-D-Glucose 6-phosphate + NADP+ <=> D-Glucono-1,5-lactone 6-phosphate + NADPH + H+ (R02736, EC 1.1.1.363, 1.1.1.49). Catalysed by glucose-6-phosphate 1-dehydrogenase: LRHM_0737. Alternatively: beta-D-Glucose 6-phosphate + NAD+ <=> D-Glucono-1,5-lactone 6-phosphate + NADH + H+ (R10907, EC 1.1.1.363). Catalysed by glucose-6-phosphate 1-dehydrogenase: LRHM_0737.
(2) D-Glucono-1,5-lactone 6-phosphate => 6-Phospho-D-gluconate. D-Glucono-1,5-lactone 6-phosphate + H2O <=> 6-Phospho-D-gluconate (R02035, EC 3.1.1.31). Catalysed by 6-phosphogluconolactonase: LRHM_0829.
(3) 6-Phospho-D-gluconate => D-Ribulose 5-phosphate. 6-Phospho-D-gluconate + NADP+ <=> D-Ribulose 5-phosphate + CO2 + NADPH + H+ (R01528, EC 1.1.1.44). Catalysed by 6-phosphogluconate dehydrogenase: LRHM_0270, LRHM_1663. Alternatively: 6-Phospho-D-gluconate + NAD+ <=> D-Ribulose 5-phosphate + CO2 + NADH + H+ (R10221, EC 1.1.1.343). Catalysed by 6-phosphogluconate dehydrogenase: LRHM_0270, LRHM_1663.
(4) D-Ribulose 5-phosphate <=> D-Xylulose 5-phosphate (R01529, EC 5.1.3.1). Catalysed by ribulose-phosphate 3-epimerase: LRHM_1601.
(5) From the product of step 3: D-Ribulose 5-phosphate <=> D-Ribose 5-phosphate. D-Ribose 5-phosphate <=> D-Ribulose 5-phosphate (R01056, EC 5.3.1.6). Catalysed by ribose 5-phosphate isomerase A: LRHM_2592.
(6) D-Ribose 5-phosphate + D-Xylulose 5-phosphate <=> Sedoheptulose 7-phosphate + D-Glyceraldehyde 3-phosphate. Sedoheptulose 7-phosphate + D-Glyceraldehyde 3-phosphate <=> D-Ribose 5-phosphate + D-Xylulose 5-phosphate (R01641, EC 2.2.1.1). Catalysed by transketolase: LRHM_0391, LRHM_0392.
(7) Sedoheptulose 7-phosphate + D-Glyceraldehyde 3-phosphate <=> D-Erythrose 4-phosphate + D-Fructose 6-phosphate (R08575, EC 2.2.1.2). Catalysed by transaldolase: LRHM_0384, LRHM_0404.
(8) D-Erythrose 4-phosphate + D-Xylulose 5-phosphate <=> D-Fructose 6-phosphate + D-Glyceraldehyde 3-phosphate. D-Fructose 6-phosphate + D-Glyceraldehyde 3-phosphate <=> D-Erythrose 4-phosphate + D-Xylulose 5-phosphate (R01067, EC 2.2.1.1). Catalysed by transketolase: LRHM_0391, LRHM_0392.
(9) D-Fructose 6-phosphate <=> alpha-D-Glucose 6-phosphate. alpha-D-Glucose 6-phosphate <=> D-Fructose 6-phosphate (R13199, EC 5.3.1.9). Catalysed by glucose-6-phosphate isomerase: LRHM_1037.
(10) alpha-D-Glucose 6-phosphate <=> beta-D-Glucose 6-phosphate (R02739, EC 5.3.1.9). Catalysed by glucose-6-phosphate isomerase: LRHM_1037.

Formaldehyde assimilation, ribulose monophosphate pathway (module M00345, partly present)
(1) D-Ribulose 5-phosphate + Formaldehyde <=> D-arabino-Hex-3-ulose 6-phosphate. Reaction R05338. No gene is listed for this step.
(2) D-arabino-Hex-3-ulose 6-phosphate <=> D-Fructose 6-phosphate. Reaction R05339. No gene is listed for this step.
(3) D-Fructose 6-phosphate => D-Fructose 1,6-bisphosphate. ATP + D-Fructose 6-phosphate <=> ADP + D-Fructose 1,6-bisphosphate (R00756, EC 2.7.1.11). Catalysed by 6-phosphofructokinase 1: LRHM_1318.
(4) D-Fructose 1,6-bisphosphate <=> D-Glyceraldehyde 3-phosphate. D-Fructose 1,6-bisphosphate <=> Glycerone phosphate + D-Glyceraldehyde 3-phosphate (R01068, EC 4.1.2.13). Catalysed by fructose-bisphosphate aldolase, class II: LRHM_0193, LRHM_0399, LRHM_0400, LRHM_0507, LRHM_2645, LRHM_2650.

Further reactions
- 2-Dehydro-3-deoxy-6-phospho-D-gluconate <=> D-Glyceraldehyde 3-phosphate + Pyruvate (R05605, EC 4.1.2.14). Catalysed by 2-dehydro-3-deoxyphosphogluconate aldolase / (4S)-4-hydroxy-2-oxoglutarate aldolase: LRHM_0052, LRHM_2562.
- D-Ribose 5-phosphate <=> 5-Phospho-alpha-D-ribose 1-diphosphate. ATP + D-Ribose 5-phosphate <=> AMP + 5-Phospho-alpha-D-ribose 1-diphosphate (R01049, EC 2.7.6.1). Catalysed by ribose-phosphate pyrophosphokinase: LRHM_2458, LRHM_2798.
- 2-Dehydro-3-deoxy-D-gluconate => 2-Dehydro-3-deoxy-6-phospho-D-gluconate. ATP + 2-Dehydro-3-deoxy-D-gluconate <=> ADP + 2-Dehydro-3-deoxy-6-phospho-D-gluconate (R01541, EC 2.7.1.45). Catalysed by 2-dehydro-3-deoxygluconokinase: LRHM_0053, LRHM_0060.
- D-Xylulose 5-phosphate => D-Glyceraldehyde 3-phosphate. D-Xylulose 5-phosphate + Orthophosphate <=> Acetyl phosphate + D-Glyceraldehyde 3-phosphate + H2O (R01621, EC 4.1.2.9). Catalysed by xylulose-5-phosphate/fructose-6-phosphate phosphoketolase: LRHM_0200.
- D-Fructose 1,6-bisphosphate => D-Fructose 6-phosphate. D-Fructose 1,6-bisphosphate + H2O <=> D-Fructose 6-phosphate + Orthophosphate (R00762, EC 3.1.3.11). Catalysed by fructose-1,6-bisphosphatase III: LRHM_1953.
- alpha-D-Glucose 6-phosphate <=> beta-D-Fructose 6-phosphate (R02740, EC 5.3.1.9). Catalysed by glucose-6-phosphate isomerase: LRHM_1037.
- D-Gluconic acid => 6-Phospho-D-gluconate. ATP + D-Gluconic acid <=> ADP + 6-Phospho-D-gluconate (R01737, EC 2.7.1.12). Catalysed by gluconokinase: LRHM_0271.
- D-Ribose <=> D-Ribose 5-phosphate. ATP + D-Ribose <=> ADP + D-Ribose 5-phosphate (R01051, EC 2.7.1.15). Catalysed by ribokinase: LRHM_0362.
- alpha-D-Ribose 1-phosphate <=> D-Ribose 5-phosphate (R01057, EC 5.4.2.2, 5.4.2.7). Catalysed by phosphoglucomutase: LRHM_0878; phosphopentomutase: LRHM_0309, LRHM_0413.
- beta-D-Glucose <=> D-Glucono-1,5-lactone. beta-D-Glucose + NAD+ <=> D-Glucono-1,5-lactone + NADH + H+ (R01520, EC 1.1.1.47). Catalysed by glucose 1-dehydrogenase: LRHM_2106.
- beta-D-Glucose <=> D-Glucono-1,5-lactone. beta-D-Glucose + NADP+ <=> D-Glucono-1,5-lactone + NADPH + H+ (R01521, EC 1.1.1.47). Catalysed by glucose 1-dehydrogenase: LRHM_2106.
- 2-Deoxy-D-ribose 1-phosphate <=> 2-Deoxy-D-ribose 5-phosphate (R02749, EC 5.4.2.7). Catalysed by phosphopentomutase: LRHM_0309, LRHM_0413.
- 2-Deoxy-D-ribose 5-phosphate <=> D-Glyceraldehyde 3-phosphate. 2-Deoxy-D-ribose 5-phosphate <=> D-Glyceraldehyde 3-phosphate + Acetaldehyde (R01066, EC 4.1.2.4). Catalysed by deoxyribose-phosphate aldolase: LRHM_0308.
- Deoxyribose <=> 2-Deoxy-D-ribose 5-phosphate. 2-Deoxy-D-ribose 5-phosphate + ADP <=> Deoxyribose + ATP (R02750, EC 2.7.1.15). Catalysed by ribokinase: LRHM_0362.

Modules complete in this genome
- Glucuronate degradation, glucuronate => pyruvate + glyceraldehyde-3P (M00061)
- Pentose phosphate pathway (Pentose phosphate cycle) (M00004)
- PRPP biosynthesis, ribose-5P => PRPP (M00005)
- Pentose phosphate pathway, oxidative phase, glucose-6P => ribulose-5P (M00006)
- Pentose phosphate pathway, non-oxidative phase, fructose-6P => ribose-5P (M00007)
